Organism: Magnetovibrio blakemorei. Proteins placed by automatic annotation (unreviewed entries).

Sub-pathway: protoheme from protoporphyrin-IX
Step 1 of 1: protoporphyrin ferrochelatase (EC 4.98.1.1); coproporphyrin ferrochelatase (EC 4.99.1.9). Genes: hemH (BEN30_16575, A0A1E5Q453)
  heme b + 2 H(+) = protoporphyrin IX + Fe(2+) [RHEA:22584]
  Fe-coproporphyrin III + 2 H(+) = coproporphyrin III + Fe(2+) [RHEA:49572]

Pathway: protoheme biosynthesis (porphyrin-containing compound metabolism) in Magnetovibrio blakemorei.
